C5-Branched dibasic acid metabolism - Variovorax sp. PMC12
KEGG pathway vam00660
Organism: Variovorax sp. PMC12 (Prokaryotes > Bacteria > Betaproteobacteria > Variovorax)
Projected from a reference pathway through KEGG orthologs, so not all of it need apply to this organism.
Class: Metabolism > Carbohydrate metabolism

Isoleucine biosynthesis, pyruvate => 2-oxobutanoate (module M00535, partly present)
Step 1: Pyruvate => (R)-2-Methylmalate. Reaction R07399. No gene is listed for this step.
Step 2: (R)-2-Methylmalate <=> 2-Methylmaleate. (R)-2-Methylmalate <=> 2-Methylmaleate + H2O (R03896, EC 4.2.1.35). Catalysed by 3-isopropylmalate/(R)-2-methylmalate dehydratase large subunit: leuC (C4F17_11305), C4F17_27805, C4F17_31610; 3-isopropylmalate/(R)-2-methylmalate dehydratase small subunit: leuD (C4F17_11310), C4F17_27800, C4F17_31615.
Step 3: 2-Methylmaleate <=> D-erythro-3-Methylmalate. 2-Methylmaleate + H2O <=> D-erythro-3-Methylmalate (R03898, EC 4.2.1.35). Catalysed by 3-isopropylmalate/(R)-2-methylmalate dehydratase large subunit: leuC, C4F17_27805, C4F17_31610; 3-isopropylmalate/(R)-2-methylmalate dehydratase small subunit: leuD, C4F17_27800, C4F17_31615.
Step 4: D-erythro-3-Methylmalate <=> 2-Oxobutanoate. 2-Oxobutanoate + CO2 + NADH + H+ <=> D-erythro-3-Methylmalate + NAD+ (R00994, EC 1.1.1.85). Catalysed by 3-isopropylmalate dehydrogenase: leuB (C4F17_11315).

Further reactions
- Pyruvate => Parapyruvate. Parapyruvate <=> 2 Pyruvate (R00008, EC 4.1.3.17). Catalysed by 4-hydroxy-4-methyl-2-oxoglutarate aldolase: ligK (C4F17_02075), C4F17_08315, C4F17_31770.
- Pyruvate => (S)-2-Acetolactate. (S)-2-Acetolactate + CO2 <=> 2 Pyruvate (R00226, EC 2.2.1.6). Catalysed by acetolactate synthase I/II/III large subunit: ilvB (C4F17_02705), ilvB (C4F17_03760), C4F17_08530, C4F17_29150, ilvB (C4F17_32600); acetolactate synthase I/III small subunit: C4F17_03765.
- Itaconate <=> Itaconyl-CoA. ATP + Itaconate + CoA <=> ADP + Orthophosphate + Itaconyl-CoA (R02404, EC 6.2.1.5). Catalysed by succinyl-CoA synthetase alpha subunit: C4F17_19680; succinyl-CoA synthetase beta subunit: C4F17_19675.
- Itaconyl-CoA <=> Itaconate. Succinyl-CoA + Itaconate <=> Succinate + Itaconyl-CoA (R02407, EC 2.8.3.-). Catalysed by itaconate CoA-transferase: C4F17_02330.
- (S)-2-Methylmalate <=> (3S)-Citramalyl-CoA. Succinyl-CoA + (S)-2-Methylmalate <=> Succinate + (3S)-Citramalyl-CoA (R03154, EC 2.8.3.22). Catalysed by itaconate CoA-transferase: C4F17_02330.
